# Bacterial secretion system - Vibrio tarriae
KEGG pathway vti03070
Organism: Vibrio tarriae (Prokaryotes > Bacteria > other Gammaproteobacteria > Vibrio)
Derived from the reference map by orthology, which does not show that the pathway is active here.
Only part of this genome's gene assignments is listed here.
Class: Environmental Information Processing > Membrane transport

Genes
gspC (CEQ48_19655): general secretion pathway protein C [K02452]
gspD (CEQ48_19660): general secretion pathway protein D [K02453]
gspE (CEQ48_19665): type II secretion system protein GspE [K02454; EC 7.4.2.8]
gspF (CEQ48_19670): general secretion pathway protein F [K02455]
gspG (CEQ48_19675): general secretion pathway protein G [K02456]
gspI (CEQ48_19685): general secretion pathway protein I [K02458]
gspJ (CEQ48_19690): general secretion pathway protein J [K02459]
gspL (CEQ48_19700): general secretion pathway protein L [K02461]
CEQ48_07060: preprotein translocase subunit SecA [K03070; EC 7.4.2.8]
secD (CEQ48_15155): preprotein translocase subunit SecD [K03072]
secF (CEQ48_04925): preprotein translocase subunit SecF [K03074]
secF (CEQ48_15150): preprotein translocase subunit SecF [K03074]
CEQ48_06140: preprotein translocase subunit SecY [K03076]
CEQ48_16035: signal recognition particle protein [K03106; EC 3.6.5.4]
tatB (CEQ48_19170): sec-independent protein translocase protein TatB [K03117]
tatC (CEQ48_19175): sec-independent protein translocase protein TatC [K03118]
trbL (CEQ48_14975): type IV secretion system protein VirB6 [K03201]
CEQ48_10195: type III secretion system ATPase [K03224; EC 7.4.2.8]
clpV (CEQ48_02095): type VI secretion system protein VasG [K11907]
